AGORA2 Fusobacterium nucleatum subsp polymorphum ATCC 10953: CoA synthesis
Organism: Fusobacterium nucleatum subsp polymorphum ATCC 10953
11 reactions and 13 genes.

1. 2 dehydropantoate formaldehyde lyase 3 methyl 2 oxobutanoate forming
   2-Dehydropantoate ⇌ 3-methyl-2-oxobutanoate + formaldehyde  (cytosol)
   Genes: FNP_RS05685

2. 2 dehydropantoate 2 reductase, EC 1.1.1.169
   2-Dehydropantoate + H+ + NADPH ⇌ NADP+ + (R)-Pantoate  (cytosol)
   Genes: ilvC [WP_005895315.1] or FNP_RS09235

3. Pantothenate Kinase, EC 2.7.1.33
   ATP + (R)-Pantothenate → D-4-Phosphopantothenate + ADP + H+  (cytosol)
   Genes: 393480.8.1073_9.peg

4. Phosphopantothenate-Cysteine Ligase, EC 6.3.2.-, 6.3.2.5
   D-4-Phosphopantothenate + ATP + L-cysteine → N-((R)-4-Phosphopantothenoyl)-L-cysteine + AMP + H+ + Diphosphate  (cytosol)
   Genes: FNP_RS03230

5. Phosphopantothenoylcysteine Decarboxylase, EC 4.1.1.36
   N-((R)-4-Phosphopantothenoyl)-L-cysteine + H+ → CO2 + Pantetheine 4-phosphate  (cytosol)
   Genes: 393480.8.994.peg

6. Phosphopantetheine Adenylyltransferase (Ec 2.7.7.3)
   ATP + H+ + Pantetheine 4-phosphate → Dephospho-CoA + Diphosphate  (cytosol)
   Genes: 393480.8.2153_15.peg

7. Dephospho Coenzyme A Kinase, EC 2.7.1.24
   ATP + Dephospho-CoA → ADP + CoA + H+  (cytosol)
   Genes: 393480.8.1802_12.peg

8. ATP:Pantothenate 4-Phosphotransferase, EC 2.7.1.33
   ATP + pantetheine ⇌ ADP + H+ + Pantetheine 4-phosphate  (cytosol)
   Genes: 393480.8.1073_9.peg

9. (R)-4-Phosphopantothenate:L-Cysteine Ligase Ec:6.3.2.5
   D-4-Phosphopantothenate + CTP + L-cysteine → N-((R)-4-Phosphopantothenoyl)-L-cysteine + CMP + H+ + Diphosphate  (cytosol)
   Genes: 393480.8.994.peg

10. acyl-carrier protein synthase, EC 2.7.8.7
   apoprotein + CoA → acyl carrier protein + H+ + adenosine 3,5-bismonophosphate(4-)  (cytosol)
   Genes: FNP_RS00435 or (FNP_RS02695 or ppdK [WP_005897994.1] or AT688_RS01690 [WP_005897449.1])

11. [acyl-carrier-protein] phosphodiesterase, EC 3.1.4.14
   acyl carrier protein + H2O → apoprotein + H+ + Pantetheine 4-phosphate  (cytosol)
   Genes: FNP_RS08550